MapMan bin: Lipid metabolism > sphingolipid biosynthesis > glycosylinositol phosphorylceramide (GIPC) biosynthesis > inositol phosphorylceramide synthase (IPCS)
Species: Brassica oleracea
Database: MapMan bin assignment (PLAZA 5.0)
Identifier: 5.4.14.1
Parent bin: Lipid metabolism > sphingolipid biosynthesis > glycosylinositol phosphorylceramide (GIPC) biosynthesis

Genes assigned to this bin (4):
BolC4t22598H, BolC3t14858H, BolC4t28133H, BolC4t25430H
